Organism: Carica papaya
Source: MapMan bin assignment (PLAZA 5.0)

Genes assigned to this bin (3):
- Cpa.g.sc391.2
- Cpa.g.sc391.3
- Cpa.g.sc70.26

MapMan bin: Protein translocation > nucleus > nucleocytoplasmic transport > cargo receptor activities > transport karyopherin (TNPO3)
Identifier: 23.5.1.2.15
Parent bin: Protein translocation > nucleus > nucleocytoplasmic transport > cargo receptor activities
